Entner-Doudoroff pathway in Novosphingobium barchaimii LL02

Class: Carbohydrate metabolism. Proteins placed by automatic annotation (unreviewed entries).

Member: phosphogluconate dehydratase (EC 4.2.1.12). Genes: edd (V474_18160, A0A0J7XV63)
  6-phospho-D-gluconate = 2-dehydro-3-deoxy-6-phospho-D-gluconate + H2O [RHEA:17277]
